NADH dehydrogenase in Paucilactobacillus oligofermentans DSM 15707

Genome GCF_900015005.1 (Bacilli); 1 of 15 orthologous groups present.

- NuoI, Formate hydrogenlyase subunit 6/NADH:ubiquinone oxidoreductase 23 kD subunit (chain I) (COG1143; EC 7.1.1.2): LACOL_RS02775 (WP_057889713.1, 423 aa)
  a ubiquinone + NADH + 5 H(+)(in) = a ubiquinol + NAD(+) + 4 H(+)(out)
Not found in this genome: NuoB (COG0377), NuoD (COG0649), NuoK (COG0713), NuoA (COG0838), NuoJ (COG0839), NuoC (COG0852), NuoH (COG1005), NuoN (COG1007), NuoM (COG1008), NuoL (COG1009), NuoG (COG1034), NuoF (COG1894), NuoE (COG1905), NDUFA12 (COG3761)
